UDP-alpha-D-glucuronate biosynthesis in Trichomalopsis sarcophagae

Class: Nucleotide-sugar biosynthesis. Proteins placed by automatic annotation (unreviewed entries).

Sub-pathway: UDP-alpha-D-glucuronate from UDP-alpha-D-glucose
Step 1 of 1: UDP-glucose 6-dehydrogenase (EC 1.1.1.22). Genes: TSAR_015802 (A0A232EJ91)
  UDP-alpha-D-glucose + 2 NAD(+) + H2O = UDP-alpha-D-glucuronate + 2 NADH + 3 H(+) [RHEA:23596]
